Chromatin organisation > nucleosome remodeling > ISWI chromatin remodeling complexes > ISWI-CDM complex > component MSI3
Tarenaya hassleriana, MapMan bin assignment (PLAZA 5.0)

Identifier: 12.4.2.2.2
Parent bin: Chromatin organisation > nucleosome remodeling > ISWI chromatin remodeling complexes > ISWI-CDM complex

Genes assigned to this bin (2):
- THA.LOC104804327
- THA.LOC104807370
